MapMan bin: Vesicle trafficking > post-Golgi trafficking > target membrane fusion > regulation > regulatory protein (TMS)
Species: Tripterygium wilfordii
Database: MapMan bin assignment (PLAZA 5.0)
Identifier: 22.3.5.2.3
Parent bin: Vesicle trafficking > post-Golgi trafficking > target membrane fusion > regulation

Genes assigned to this bin (3):
- TWI09G0261
- TWI09G1043
- TWI74G0921
